L-histidine biosynthesis in Nitrosopumilus cobalaminigenes

Class: Amino-acid biosynthesis. Proteins placed by automatic annotation (unreviewed entries).

Sub-pathway: L-histidine from 5-phospho-alpha-D-ribose 1-diphosphate
Step 1 of 9: ATP phosphoribosyltransferase (EC 2.4.2.17). Genes: hisG (C5F47_08170, A0A7D5QY48)
  1-(5-phospho-beta-D-ribosyl)-ATP + diphosphate = 5-phospho-alpha-D-ribose 1-diphosphate + ATP [RHEA:18473]
Step 3 of 9: phosphoribosyl-AMP cyclohydrolase (EC 3.5.4.19). Genes: hisI (C5F47_08130, A0A7D5M3H7)
  1-(5-phospho-beta-D-ribosyl)-5'-AMP + H2O = 1-(5-phospho-beta-D-ribosyl)-5-[(5-phospho-beta-D-ribosylamino)methylideneamino]imidazole-4-carboxamide [RHEA:20049]
Step 4 of 9: 1-(5-phosphoribosyl)-5-[(5-phosphoribosylamino)methylideneamino]imidazole-4-carboxamide isomerase (EC 5.3.1.16). Genes: hisA (C5F47_08140, A0A7D5M3A5)
  1-(5-phospho-beta-D-ribosyl)-5-[(5-phospho-beta-D-ribosylamino)methylideneamino]imidazole-4-carboxamide = 5-[(5-phospho-1-deoxy-D-ribulos-1-ylimino)methylamino]-1-(5-phospho-beta-D-ribosyl)imidazole-4-carboxamide [RHEA:15469]
Step 5 of 9: imidazole glycerol-phosphate synthase (EC 4.3.2.10). Genes: hisF (C5F47_08135, A0A7D5M4G4)
  5-[(5-phospho-1-deoxy-D-ribulos-1-ylimino)methylamino]-1-(5-phospho-beta-D-ribosyl)imidazole-4-carboxamide + L-glutamine = D-erythro-1-(imidazol-4-yl)glycerol 3-phosphate + 5-amino-1-(5-phospho-beta-D-ribosyl)imidazole-4-carboxamide + L-glutamate + H(+) [RHEA:24793]
Step 5 of 9: imidazole glycerol-phosphate synthase (EC 4.3.2.10); glutaminase (EC 3.5.1.2). Genes: hisH (C5F47_08145, A0A7D5M1D2)
  5-[(5-phospho-1-deoxy-D-ribulos-1-ylimino)methylamino]-1-(5-phospho-beta-D-ribosyl)imidazole-4-carboxamide + L-glutamine = D-erythro-1-(imidazol-4-yl)glycerol 3-phosphate + 5-amino-1-(5-phospho-beta-D-ribosyl)imidazole-4-carboxamide + L-glutamate + H(+) [RHEA:24793]
  L-glutamine + H2O = L-glutamate + NH4(+) [RHEA:15889]
Step 6 of 9: imidazoleglycerol-phosphate dehydratase (EC 4.2.1.19). Genes: hisB (C5F47_08150, A0A7D5M0J7)
  D-erythro-1-(imidazol-4-yl)glycerol 3-phosphate = 3-(imidazol-4-yl)-2-oxopropyl phosphate + H2O [RHEA:11040]
Step 9 of 9: histidinol dehydrogenase (EC 1.1.1.23). Genes: hisD (C5F47_08165, A0A7D5M1H5)
  L-histidinol + 2 NAD(+) + H2O = L-histidine + 2 NADH + 3 H(+) [RHEA:20641]
